Pyridoxine 5'-phosphate biosynthesis in Roseibium aggregatum

Class: Cofactor biosynthesis. Proteins placed by automatic annotation (unreviewed entries).

Sub-pathway: pyridoxine 5'-phosphate from D-erythrose 4-phosphate
Step 4 of 5: 4-hydroxythreonine-4-phosphate dehydrogenase (EC 1.1.1.262). Genes: pdxA (LAL4801_00206, A0A0M6XXQ3)
  4-(phosphooxy)-L-threonine + NAD(+) = 3-amino-2-oxopropyl phosphate + CO2 + NADH [RHEA:32275]
Step 5 of 5: pyridoxine 5'-phosphate synthase (EC 2.6.99.2). Genes: pdxJ (LAL4801_01708, A0A0M6Y2N4)
  3-amino-2-oxopropyl phosphate + 1-deoxy-D-xylulose 5-phosphate = pyridoxine 5'-phosphate + phosphate + 2 H2O + H(+) [RHEA:15265]
